Sucrose biosynthesis

Organism: Lathyrus sativus
Source: Plant Reactome R-LST-1119465; GO: sucrose biosynthetic process (GO:0005986)

Inferred computationally, by protein orthology, from the curated rice pathway; names of forms and residue numbers follow that pathway's proteins.

Part of: Carbohydrate metabolism

Steps, following the curated links (steps without a link are placed after those that make their inputs):

1. Phosphoglucomutase
Equation: G6P => G1P
Compartment: cytosol
Catalyst: phosphoglucomutase, phosphoglucomutase activity (EC 5.4.2.2)
Where:
  G6P = alpha-D-glucose 6-phosphate(2-)
  G1P = alpha-D-glucose 1-phosphate(2-)
  phosphoglucomutase = any of gene-LATHSAT_LOCUS31525, gene-LATHSAT_LOCUS26025
Follows, from another pathway: UTP--glucose-1-phosphate uridylyltransferase (in Galactose degradation II)
Next: step 2
Leads on, in another pathway, to: UTP--glucose-1-phosphate uridylyltransferase (in Galactose degradation II); alpha-D-glucose 6-phosphate <=> fructose-6-phosphate [cytosol] (in Cytosolic glycolysis); ADP-glucose pyrophosphorylase (AGPase) (in Starch biosynthesis); Glucose-1-phosphate adenylyltransferase (amyloplast) (in Starch biosynthesis)

2. UTP--glucose-1-phosphate uridylyltransferase
Equation: G1P + UTP => PPi + UDP-Glc
Compartment: cytosol
Where:
  UDP-Glc = UDP-alpha-D-glucose(2-)

3. Sucrose-phosphate synthase
Equation: UDP-Glc + Fru(6)P => UDP + sucrose-6-phosphate
Compartment: cytosol
Catalyst: sucrose-phosphate synthase, sucrose-phosphate synthase activity (EC 2.4.1.14)
Where:
  Fru(6)P = beta-D-fructofuranose 6-phosphate(2-)
  sucrose-6-phosphate = sucrose 6(F)-phosphate
  sucrose-phosphate synthase = any of gene-LATHSAT_LOCUS16874, Homologues of sucrose-phosphate synthase (LOC_OS01G69030.1)
  Homologues of sucrose-phosphate synthase (LOC_OS01G69030.1) = any of gene-LATHSAT_LOCUS18624, gene-LATHSAT_LOCUS11264, gene-LATHSAT_LOCUS7905
Follows, from another pathway: UTP--glucose-1-phosphate uridylyltransferase (in Galactose degradation II)
Next: step 4

4. Sucrose-phosphatase
Equation: H2O + sucrose-6-phosphate => Pi + Suc
Compartment: cytosol
Catalyst: Homologues of sucrose-phosphatase (LOC_OS01G27880.1), sucrose-phosphate phosphatase activity (EC 3.1.3.24)
Where:
  Suc = sucrose
  Homologues of sucrose-phosphatase (LOC_OS01G27880.1) = any of gene-LATHSAT_LOCUS23945, gene-LATHSAT_LOCUS23235

5. Sucrose synthase
Equation: Fru + UDP-Glc => Suc + UDP
Compartment: cytosol
Catalyst: sucrose synthase, sucrose synthase activity (EC 2.4.1.13)
Where:
  Fru = D-fructose
  sucrose synthase = any of Homologues of sucrose synthase (LOC_OS07G42490.1), Homologues of sucrose synthase (LOC_OS04G24430.1), Homologues of sucrose synthase (LOC_OS03G22120.1)
  Homologues of sucrose synthase (LOC_OS07G42490.1) = any of gene-LATHSAT_LOCUS1841, gene-LATHSAT_LOCUS17290
  Homologues of sucrose synthase (LOC_OS04G24430.1) = any of gene-LATHSAT_LOCUS2015, gene-LATHSAT_LOCUS7328
  Homologues of sucrose synthase (LOC_OS03G22120.1) = any of gene-LATHSAT_LOCUS13055, gene-LATHSAT_LOCUS25297
Follows, from another pathway: UDP-glucose 4-epimerase (in Galactose degradation II); UTP--glucose-1-phosphate uridylyltransferase (in Galactose degradation II)
Leads on, in another pathway, to: UTP--glucose-1-phosphate uridylyltransferase (in Galactose degradation II)

Members (14): gene-LATHSAT_LOCUS11264, gene-LATHSAT_LOCUS13055, gene-LATHSAT_LOCUS16874, gene-LATHSAT_LOCUS17290, gene-LATHSAT_LOCUS1841, gene-LATHSAT_LOCUS18624, gene-LATHSAT_LOCUS2015, gene-LATHSAT_LOCUS23235, gene-LATHSAT_LOCUS23945, gene-LATHSAT_LOCUS25297, gene-LATHSAT_LOCUS26025, gene-LATHSAT_LOCUS31525, gene-LATHSAT_LOCUS7328, gene-LATHSAT_LOCUS7905